# Efferocytosis - Dictyostelium discoideum (cellular slime mold)
KEGG pathway ddi04148
Organism: Dictyostelium discoideum (cellular slime mold) (Eukaryotes > Protists > Amoebozoa > Dictyostelia)
Genes are placed on KEGG's reference pathway by orthology. The organism may not use every step.
Class: Cellular Processes > Transport and catabolism

## Interactions and regulation (reference wiring, genes placed by orthology)
  DDB_G0269380 [DRS2] group (DDB_G0269380 [DRS2], DDB_G0281401 [DRS2], DDB_G0275535 [DRS2], DDB_G0275871 [DRS2], DDB_G0276375 [DRS2], DDB_G0276541 [DRS2], DDB_G0286891 [DRS2]) binds DDB_G0276567 [TMEM30].
  DDB_G0269380 [DRS2] group changes state to Phosphatidylserine.
  docD activates racD group (racD, racF1, racN, rac1B, rac1A, racB, rac1C, racG, racF2, racE, racP, racL, racH).
  rab5A binds vps8 group (vps8, vps11, vps16, vps18, vps33, DDB_G0276239 [VPS33A]).
  NAD+ activates sir2D.
  vps11 group (vps11, vps16, vps18, vps33, vps39, vps41, DDB_G0276239 [VPS33A], DDB_G0277663 [VPS39]) binds rab7A group (rab7A, rabO, rab7B, rab32D).

## Genes
  sgkA (DDB_G0272522): sphingosine kinase [K04718; EC 2.7.1.91]
  sgkB (DDB_G0284545): sphingosine kinase [K04718; EC 2.7.1.91]
  mekA (DDB_G0269152): MAP kinase kinase [K04368; EC 2.7.12.2]
  DDB_G0273729: hypothetical protein [K04459; EC 3.1.3.16, 3.1.3.48]
  DDB_G0273199: hypothetical protein [K04459; EC 3.1.3.16, 3.1.3.48]
  DDB_G0269380: P-type ATPase [K14802; EC 7.6.2.1]
  DDB_G0281401: P-type ATPase [K14802; EC 7.6.2.1]
  DDB_G0275535: phospholipid-translocating P-type ATPase family protein [K14802; EC 7.6.2.1]
  DDB_G0275871: phospholipid-translocating P-type ATPase family protein [K14802; EC 7.6.2.1]
  DDB_G0276375: phospholipid-translocating P-type ATPase family protein [K14802; EC 7.6.2.1]
  DDB_G0276541: P-type ATPase [K14802; EC 7.6.2.1]
  DDB_G0286891: P-type ATPase [K14802; EC 7.6.2.1]
  DDB_G0276567: hypothetical protein [K26935]
  docD (DDB_G0284725): DOCK family protein [K13708]
  racD (DDB_G0291976): Rho GTPase [K04392]
  racF1 (DDB_G0269176): Rho GTPase [K04392]
  racN (DDB_G0278009): Rho GTPase [K04392]
  rac1B (DDB_G0268622): Rho GTPase [K04392]
  rac1A (DDB_G0277869): Rho GTPase [K04392]
  racB (DDB_G0279605): Rho GTPase [K04392]
  rac1C (DDB_G0282365): Rho GTPase [K04392]
  racG (DDB_G0269178): Rho GTPase [K04392]
  racF2 (DDB_G0276967): Rho GTPase [K04392]
  racE (DDB_G0280975): Rho GTPase [K04392]
  racP (DDB_G0285453): Rho GTPase [K04392]
  racL (DDB_G0292816): Rho GTPase [K04392]
  racH (DDB_G0269240): Rho GTPase [K04392]
  crtA (DDB_G0283539): hypothetical protein [K08057]
  rab5A (DDB_G0271984): Rab GTPase [K07889]
  vps8 (DDB_G0291606): RING zinc finger-containing protein [K20178]
  vps11 (DDB_G0278141): 7-fold repeat in clathrin and VPS proteins repeat-containing protein [K20179]
  vps16 (DDB_G0270754): hypothetical protein [K20180]
  vps18 (DDB_G0269924): 7-fold repeat in clathrin and VPS proteins repeat-containing protein [K20181]
  vps33 (DDB_G0291097): Sec1-like family protein [K20182]
  DDB_G0276239: Sec1-like family protein [K20182]
  rab14 (DDB_G0281337): Rab GTPase [K07881]
  vps39 (DDB_G0279169): citron-like domain-containing protein [K20183]
  DDB_G0277663: hypothetical protein [K20183]
  vps41 (DDB_G0286803): 7-fold repeat in clathrin and VPS proteins repeat-containing protein [K20184]
  rab7A (DDB_G0269236): Rab GTPase [K07897; EC 3.6.5.2]
  rabO (DDB_G0290407): Rab GTPase [K07897; EC 3.6.5.2]
  rab7B (DDB_G0287553): Rab GTPase [K07897; EC 3.6.5.2]
  rab32D (DDB_G0285051): Rab GTPase [K07897; EC 3.6.5.2]
  odc (DDB_G0281109): Orn/DAP/Arg decarboxylase 2 domain-containing protein [K01581; EC 4.1.1.17]
  ucr (DDB_G0284947): Rieske iron-sulfur protein [K00411; EC 7.1.1.8]
  sir2D (DDB_G0289967): NAD(+)-dependent deacetylase, silent information regulator protein family protein [K11411; EC 2.3.1.286]
  DDB_G0268740: carboxylic ester hydrolase [K01052; EC 3.1.1.13]
  DDB_G0276083: carboxylic ester hydrolase [K01052; EC 3.1.1.13]
  DDB_G0277723: carboxylic ester hydrolase [K01052; EC 3.1.1.13]
